Starch and sucrose metabolism in Muribaculaceae bacterium sp7 (metagenomic species pangenome msp_0608)
Subsystem of Gut microbiome atlas model msp_0608, a genome-scale metabolic model of Muribaculaceae bacterium sp7 (metagenomic species pangenome msp_0608). It holds 15 reactions.
The model file names no subsystems; reactions are grouped by the subsystem or pathway that their identifiers have in BiGG, VMH, KEGG or MetaCyc, so a group may be only a fragment of its pathway.

1. beta-D-Glucoside glucohydrolase, EC 3.2.1.21
   H2O + CELB → 2 beta-D-Glucose  (cytosol)

2. 1,4-beta-D-Glucan glucohydrolase, EC 3.2.1.74, 3.2.1.21
   H2O + CELB → 2 D-Glucose  (cytosol)

3. Amylomaltase (maltotriose), EC 2.4.1.25
   Maltose + Amylotriose ⇌ D-Glucose + Maltotetraose  (cytosol)

4. Amylomaltase (maltotetraose), EC 2.4.1.25
   Maltose + Maltotetraose ⇌ D-Glucose + Maltopentaose  (cytosol)

5. Amylomaltase (maltopentaose), EC 2.4.1.25
   Maltose + Maltopentaose ⇌ D-Glucose + Maltohexaose  (cytosol)

6. beta-D-Glucose 1-phosphate 1,6-phosphomutase, EC 5.4.2.6
   beta-D-Glucose 1-phosphate ⇌ beta-D-Glucose 6-phosphate  (cytosol)

7. Dextrin 6-alpha-D-glucanohydrolase, EC 3.2.1.33
   H2O + Starch → D-Glucose + Amylose  (cytosol)

8. 1,4-alpha-D-Glucan:orthophosphate alpha-D-glucosyltransferase, EC 2.4.1.1
   Phosphate + H+ + Starch ⇌ Glucose-1-phosphate + Amylose  (cytosol)

9. ATP:alpha-D-glucose-1-phosphate adenyltransferase, EC 2.7.7.27
   ATP + Glucose-1-phosphate ⇌ PPi + ADPglucose  (cytosol)

10. Cyclomaltodextrin dextrin-hydrolase (decyclizing), EC 3.2.1.54
   H2O + Cyclomaltodextrin → Maltodextrin  (cytosol)

11. D-Glucoside glucohydrolase, EC 3.2.1.21
   H2O + D-Glucoside → D-Glucose + ROH  (cytosol)

12. rxn11965, EC 2.7.1.69
   H+ + TRHL + Protein N-pros-phosphohistidine → Trehalose 6-phosphate + Protein histidine  (cytosol)

13. 1,4-alpha-D-Glucan maltohydrolase, EC 3.2.1.2
   Starch → 4 D-Glucose + Maltose  (cytosol)

14. alpha-D-Glucoside glucohydrolase, EC 3.2.1.20
   H2O + Maltose → 2 D-Glucose  (cytosol)

15. Protein-N(pai)-phosphohistidine:sugar N(pai)-phosphotransferase, EC 2.7.1.69
   H+ + Maltose + Protein N-pros-phosphohistidine → maltose-6-phosphate + Protein histidine  (cytosol)